One subsystem of EMBL GEMs Nonomuraea candida NRRL B 24552, a genome-scale metabolic model of Nonomuraea candida NRRL B 24552: 10 reactions and 20 genes.
The model file names no subsystems; reactions are grouped by the subsystem or pathway that their identifiers have in BiGG, VMH, KEGG or MetaCyc, so a group may be only a fragment of its pathway.

- NADP+ + D-Serine ⇌ 2-Aminomalonate semialdehyde + H+ + NADPH in the cytosol. D-serine dehydrogenase, encoded by WP_043624908.1.
- NADP+ + L-Serine ⇌ 2-Aminomalonate semialdehyde + H+ + NADPH in the cytosol. L-serine dehydrogenase (EC 1.1.1.276), encoded by WP_043624908.1.
- ATP + (R)-Glycerate → D-Glycerate 2-phosphate + ADP + H+ in the cytosol. Glycerate kinase (EC 2.7.1.31), encoded by WP_043639651.1.
- 3-Phospho-D-glycerate + NAD+ → 3-Phosphohydroxypyruvate + H+ + NADH in the cytosol. Phosphoglycerate dehydrogenase (EC 1.1.1.95), encoded by WP_043618418.1 or WP_043618565.1 or WP_043619239.1 or WP_043622602.1 or WP_084772117.1.
- 3-Phosphohydroxypyruvate + L-Glutamate → 2-Oxoglutarate + O-Phospho-L-serine in the cytosol. Phosphoserine transaminase (EC 2.6.1.52), encoded by WP_043624818.1.
- H2O + O-Phospho-L-serine → Phosphate + L-Serine in the cytosol. Phosphoserine phosphatase (L-serine) (EC 3.1.3.3), encoded by WP_043628750.1 or WP_043629834.1 or WP_052423526.1.
- L-Serine + 5,6,7,8-Tetrahydrofolate ⇌ Glycine + H2O + 5,10-Methylenetetrahydrofolate in the cytosol. Glycine hydroxymethyltransferase, reversible (EC 2.1.2.1), encoded by WP_043616303.1 or WP_043633998.1.
- Acetyl-CoA + Glycine ⇌ L-2-Amino-3-oxobutanoate + CoA in the cytosol. Glycine C-acetyltransferase (EC 2.3.1.37), encoded by WP_043619021.1 or WP_043623868.1.
- L-Serine → Ammonium + Pyruvate in the cytosol. L-serine deaminase (EC 4.3.1.19), encoded by WP_043616073.1 or WP_052423211.1 or WP_052423782.1.
- NAD+ + L-Threonine → L-2-Amino-3-oxobutanoate + H+ + NADH in the cytosol. L-threonine dehydrogenase (EC 1.1.1.103), encoded by WP_043617176.1 or WP_084773024.1.

Genes: WP_043624908.1, WP_043616303.1, WP_043633998.1, WP_043619021.1, WP_043623868.1, WP_043639651.1, WP_043618418.1, WP_043618565.1, WP_043619239.1, WP_043622602.1, WP_084772117.1, WP_043624818.1, WP_043628750.1, WP_043629834.1, WP_052423526.1, WP_043616073.1, WP_052423211.1, WP_052423782.1, WP_043617176.1, WP_084773024.1

Subsystem: Glycine and Serine Metabolism